D-tagatose 6-phosphate degradation in Paranoxybacillus vitaminiphilus

Class: Carbohydrate metabolism. Proteins placed by automatic annotation (unreviewed entries).

Sub-pathway: D-glyceraldehyde 3-phosphate and glycerone phosphate from D-tagatose 6-phosphate
Step 1 of 2: tagatose-6-phosphate kinase (EC 2.7.1.144). Genes: B0I26_108114 (A0A327YKZ8)
  D-tagatofuranose 6-phosphate + ATP = D-tagatofuranose 1,6-bisphosphate + ADP + H(+) [RHEA:12420]
